# Lipoic acid metabolism - Deinococcus radiopugnans
KEGG pathway dsw00785
Organism: Deinococcus radiopugnans (Prokaryotes > Bacteria > Deinococcota > Deinococcus)
Derived from the reference map by orthology, which does not show that the pathway is active here.
Class: Metabolism > Metabolism of cofactors and vitamins

Pyruvate oxidation, pyruvate => acetyl-CoA (module M00307, complete in this genome)
1. Pyruvate + Thiamin diphosphate => 2-(alpha-Hydroxyethyl)thiamine diphosphate. Pyruvate + Thiamin diphosphate <=> 2-(alpha-Hydroxyethyl)thiamine diphosphate + CO2 (R00014, EC 1.2.4.1). Catalysed by pyruvate dehydrogenase E1 component subunit alpha: QR90_13450; pyruvate dehydrogenase E1 component subunit beta: QR90_13445; pyruvate dehydrogenase E1 component: QR90_14535.
2. 2-(alpha-Hydroxyethyl)thiamine diphosphate + Enzyme N6-(lipoyl)lysine <=> [Dihydrolipoyllysine-residue acetyltransferase] S-acetyldihydrolipoyllysine + Thiamin diphosphate (R03270, EC 1.2.4.1). Catalysed by pyruvate dehydrogenase E1 component subunit alpha: QR90_13450; pyruvate dehydrogenase E1 component subunit beta: QR90_13445; pyruvate dehydrogenase E1 component: QR90_14535.
3. [Dihydrolipoyllysine-residue acetyltransferase] S-acetyldihydrolipoyllysine => Acetyl-CoA + Enzyme N6-(dihydrolipoyl)lysine. Acetyl-CoA + Enzyme N6-(dihydrolipoyl)lysine <=> CoA + [Dihydrolipoyllysine-residue acetyltransferase] S-acetyldihydrolipoyllysine (R02569, EC 2.3.1.12). Catalysed by pyruvate dehydrogenase E2 component (dihydrolipoyllysine-residue acetyltransferase): QR90_14530.
* Alternative to steps 1-3: Pyruvate => Acetyl-CoA. Pyruvate + CoA + NAD+ <=> Acetyl-CoA + CO2 + NADH + H+ (R00209, EC 1.2.1.104). Catalysed by pyruvate dehydrogenase E1 component subunit alpha: QR90_13450; pyruvate dehydrogenase E1 component subunit beta: QR90_13445; pyruvate dehydrogenase E1 component: QR90_14535; dihydrolipoyl dehydrogenase: QR90_02940, QR90_13775; pyruvate dehydrogenase E2 component (dihydrolipoyllysine-residue acetyltransferase): QR90_14530.
4. Enzyme N6-(dihydrolipoyl)lysine <=> Enzyme N6-(lipoyl)lysine. Enzyme N6-(dihydrolipoyl)lysine + NAD+ <=> Enzyme N6-(lipoyl)lysine + NADH + H+ (R07618, EC 1.8.1.4). Catalysed by dihydrolipoyl dehydrogenase: QR90_02940, QR90_13775.

Lipoic acid biosynthesis, plants and bacteria, octanoyl-ACP => dihydrolipoyl-E2/H (module M00881, complete in this genome)
1. Octanoyl-[acp] => [Lipoyl-carrier protein E2]-N6-octanoyl-L-lysine. Octanoyl-[acp] + Lipoyl-carrier protein E2 <=> [Lipoyl-carrier protein E2]-N6-octanoyl-L-lysine + Acyl-carrier protein (R12427, EC 2.3.1.181). Catalysed by lipoyl(octanoyl) transferase: QR90_03250.
2. [Lipoyl-carrier protein E2]-N6-octanoyl-L-lysine => Enzyme N6-(dihydrolipoyl)lysine. [Lipoyl-carrier protein E2]-N6-octanoyl-L-lysine + [Fe-S] cluster scaffold protein carrying a [4Fe-4S]2+ cluster + 2 S-Adenosyl-L-methionine + 2 Reduced [2Fe-2S] ferredoxin + 8 H+ <=> Enzyme N6-(dihydrolipoyl)lysine + [Fe-S] cluster scaffold protein + 2 Hydrogen sulfide + 4 Fe2+ + 2 L-Methionine + 2 5'-Deoxyadenosine + 2 Oxidized [2Fe-2S] ferredoxin (R12423, EC 2.8.1.8). Catalysed by lipoyl synthase: QR90_03255.
3. From the substrate of step 1: Octanoyl-[acp] => [Glycine cleavage system H]-N6-octanoyl-L-lysine. Octanoyl-[acp] + Glycine cleavage system H <=> [Glycine cleavage system H]-N6-octanoyl-L-lysine + Acyl-carrier protein (R12428, EC 2.3.1.181). Catalysed by lipoyl(octanoyl) transferase: QR90_03250.
4. [Glycine cleavage system H]-N6-octanoyl-L-lysine => Dihydrolipoylprotein. [Glycine cleavage system H]-N6-octanoyl-L-lysine + [Fe-S] cluster scaffold protein carrying a [4Fe-4S]2+ cluster + 2 S-Adenosyl-L-methionine + 2 Reduced [2Fe-2S] ferredoxin + 8 H+ <=> Dihydrolipoylprotein + [Fe-S] cluster scaffold protein + 2 Hydrogen sulfide + 4 Fe2+ + 2 L-Methionine + 2 5'-Deoxyadenosine + 2 Oxidized [2Fe-2S] ferredoxin (R12424, EC 2.8.1.8). Catalysed by lipoyl synthase: QR90_03255.

Glycine cleavage system (module M00621, complete in this genome)
1. Glycine + Lipoylprotein <=> [Protein]-S8-aminomethyldihydrolipoyllysine + CO2 (R03425, EC 1.4.4.2). Catalysed by glycine cleavage system P protein (glycine dehydrogenase): QR90_14940.
2. [Protein]-S8-aminomethyldihydrolipoyllysine + Tetrahydrofolate <=> Dihydrolipoylprotein + 5,10-Methylenetetrahydrofolate + Ammonia (R04125, EC 2.1.2.10). Catalysed by glycine cleavage system T protein (aminomethyltransferase): QR90_14930.
3. Dihydrolipoylprotein <=> Lipoylprotein. Dihydrolipoylprotein + NAD+ <=> Lipoylprotein + NADH + H+ (R03815, EC 1.8.1.4). Catalysed by dihydrolipoyl dehydrogenase: QR90_02940, QR90_13775.
4. From the substrate of step 2: Glycine + Tetrahydrofolate => Ammonia + 5,10-Methylenetetrahydrofolate. Glycine + Tetrahydrofolate + NAD+ <=> 5,10-Methylenetetrahydrofolate + Ammonia + CO2 + NADH + H+ (R01221, EC 1.4.1.27). Catalysed by glycine cleavage system P protein (glycine dehydrogenase): QR90_14940; dihydrolipoyl dehydrogenase: QR90_02940, QR90_13775; glycine cleavage system T protein (aminomethyltransferase): QR90_14930; glycine cleavage system H protein: QR90_14935.

Further reactions
* Links Enzyme N6-(dihydrolipoyl)lysine + 2-Methylpropanoyl-CoA and [Dihydrolipoyllysine-residue (2-methylpropanoyl)transferase] S-(2-methylpropanoyl)dihydrolipoyllysine. 2-Methylpropanoyl-CoA + Enzyme N6-(dihydrolipoyl)lysine <=> CoA + [Dihydrolipoyllysine-residue (2-methylpropanoyl)transferase] S-(2-methylpropanoyl)dihydrolipoyllysine (R02662, EC 2.3.1.168). Catalysed by 2-oxoisovalerate dehydrogenase E2 component (dihydrolipoyl transacylase): QR90_16495.
* Links Enzyme N6-(dihydrolipoyl)lysine + (S)-2-Methylbutanoyl-CoA and [Dihydrolipoyllysine-residue (2-methylpropanoyl)transferase] S-(2-methylbutanoyl)dihydrolipoyllysine. (S)-2-Methylbutanoyl-CoA + Enzyme N6-(dihydrolipoyl)lysine <=> CoA + [Dihydrolipoyllysine-residue (2-methylpropanoyl)transferase] S-(2-methylbutanoyl)dihydrolipoyllysine (R03174, EC 2.3.1.168). Catalysed by 2-oxoisovalerate dehydrogenase E2 component (dihydrolipoyl transacylase): QR90_16495.
* Links Enzyme N6-(dihydrolipoyl)lysine + 3-Methylbutanoyl-CoA and [Dihydrolipoyllysine-residue (2-methylpropanoyl)transferase] S-(3-methylbutanoyl)dihydrolipoyllysine. 3-Methylbutanoyl-CoA + Enzyme N6-(dihydrolipoyl)lysine <=> CoA + [Dihydrolipoyllysine-residue (2-methylpropanoyl)transferase] S-(3-methylbutanoyl)dihydrolipoyllysine (R04097, EC 2.3.1.168). Catalysed by 2-oxoisovalerate dehydrogenase E2 component (dihydrolipoyl transacylase): QR90_16495.
* 2-Oxoglutarate + Thiamin diphosphate => 3-Carboxy-1-hydroxypropyl-ThPP. 2-Oxoglutarate + Thiamin diphosphate <=> 3-Carboxy-1-hydroxypropyl-ThPP + CO2 (R00621, EC 1.2.4.2). Catalysed by 2-oxoglutarate dehydrogenase E1 component: sucA (QR90_14570).
* 3-Carboxy-1-hydroxypropyl-ThPP + Enzyme N6-(lipoyl)lysine <=> [Dihydrolipoyllysine-residue succinyltransferase] S-succinyldihydrolipoyllysine + Thiamin diphosphate (R03316, EC 1.2.4.2). Catalysed by 2-oxoglutarate dehydrogenase E1 component: sucA.
* Links Thiamin diphosphate + 3-Methyl-2-oxobutanoic acid and 2-Methyl-1-hydroxypropyl-ThPP. 3-Methyl-2-oxobutanoic acid + Thiamin diphosphate <=> 2-Methyl-1-hydroxypropyl-ThPP + CO2 (R07599, EC 1.2.4.4). Catalysed by 2-oxoisovalerate dehydrogenase E1 component subunit alpha: QR90_16480; 2-oxoisovalerate dehydrogenase E1 component subunit beta: QR90_16485.
* Links 2-Methyl-1-hydroxypropyl-ThPP + Enzyme N6-(lipoyl)lysine and Thiamin diphosphate + [Dihydrolipoyllysine-residue (2-methylpropanoyl)transferase] S-(2-methylpropanoyl)dihydrolipoyllysine. 2-Methyl-1-hydroxypropyl-ThPP + Enzyme N6-(lipoyl)lysine <=> [Dihydrolipoyllysine-residue (2-methylpropanoyl)transferase] S-(2-methylpropanoyl)dihydrolipoyllysine + Thiamin diphosphate (R07600, EC 1.2.4.4). Catalysed by 2-oxoisovalerate dehydrogenase E1 component subunit alpha: QR90_16480; 2-oxoisovalerate dehydrogenase E1 component subunit beta: QR90_16485.
* Links Thiamin diphosphate + 4-Methyl-2-oxopentanoate and 3-Methyl-1-hydroxybutyl-ThPP. 4-Methyl-2-oxopentanoate + Thiamin diphosphate <=> 3-Methyl-1-hydroxybutyl-ThPP + CO2 (R07601, EC 1.2.4.4). Catalysed by 2-oxoisovalerate dehydrogenase E1 component subunit alpha: QR90_16480; 2-oxoisovalerate dehydrogenase E1 component subunit beta: QR90_16485.
* Links 3-Methyl-1-hydroxybutyl-ThPP + Enzyme N6-(lipoyl)lysine and Thiamin diphosphate + [Dihydrolipoyllysine-residue (2-methylpropanoyl)transferase] S-(3-methylbutanoyl)dihydrolipoyllysine. 3-Methyl-1-hydroxybutyl-ThPP + Enzyme N6-(lipoyl)lysine <=> [Dihydrolipoyllysine-residue (2-methylpropanoyl)transferase] S-(3-methylbutanoyl)dihydrolipoyllysine + Thiamin diphosphate (R07602, EC 1.2.4.4). Catalysed by 2-oxoisovalerate dehydrogenase E1 component subunit alpha: QR90_16480; 2-oxoisovalerate dehydrogenase E1 component subunit beta: QR90_16485.
* Links Thiamin diphosphate + (S)-3-Methyl-2-oxopentanoic acid and 2-Methyl-1-hydroxybutyl-ThPP. (S)-3-Methyl-2-oxopentanoic acid + Thiamin diphosphate <=> 2-Methyl-1-hydroxybutyl-ThPP + CO2 (R07603, EC 1.2.4.4). Catalysed by 2-oxoisovalerate dehydrogenase E1 component subunit alpha: QR90_16480; 2-oxoisovalerate dehydrogenase E1 component subunit beta: QR90_16485.
* Links 2-Methyl-1-hydroxybutyl-ThPP + Enzyme N6-(lipoyl)lysine and Thiamin diphosphate + [Dihydrolipoyllysine-residue (2-methylpropanoyl)transferase] S-(2-methylbutanoyl)dihydrolipoyllysine. 2-Methyl-1-hydroxybutyl-ThPP + Enzyme N6-(lipoyl)lysine <=> [Dihydrolipoyllysine-residue (2-methylpropanoyl)transferase] S-(2-methylbutanoyl)dihydrolipoyllysine + Thiamin diphosphate (R07604, EC 1.2.4.4). Catalysed by 2-oxoisovalerate dehydrogenase E1 component subunit alpha: QR90_16480; 2-oxoisovalerate dehydrogenase E1 component subunit beta: QR90_16485.
* [Dihydrolipoyllysine-residue succinyltransferase] S-glutaryldihydrolipoyllysine => Enzyme N6-(dihydrolipoyl)lysine + Glutaryl-CoA. Glutaryl-CoA + Enzyme N6-(dihydrolipoyl)lysine <=> CoA + [Dihydrolipoyllysine-residue succinyltransferase] S-glutaryldihydrolipoyllysine (R02571, EC 2.3.1.61). Catalysed by 2-oxoglutarate dehydrogenase E2 component (dihydrolipoamide succinyltransferase): QR90_02545.
* [Dihydrolipoyllysine-residue succinyltransferase] S-succinyldihydrolipoyllysine => Succinyl-CoA + Enzyme N6-(dihydrolipoyl)lysine. Succinyl-CoA + Enzyme N6-(dihydrolipoyl)lysine <=> CoA + [Dihydrolipoyllysine-residue succinyltransferase] S-succinyldihydrolipoyllysine (R02570, EC 2.3.1.61). Catalysed by 2-oxoglutarate dehydrogenase E2 component (dihydrolipoamide succinyltransferase): QR90_02545.

Modules complete in this genome
* Glycine cleavage system (M00621)
* Pyruvate oxidation, pyruvate => acetyl-CoA (M00307)
* Lipoic acid biosynthesis, plants and bacteria, octanoyl-ACP => dihydrolipoyl-E2/H (M00881)
